UDP-alpha-D-glucuronate biosynthesis in Lupinus angustifolius

Class: Nucleotide-sugar biosynthesis. Proteins placed by automatic annotation (unreviewed entries).

Sub-pathway: UDP-alpha-D-glucuronate from UDP-alpha-D-glucose
Step 1 of 1: UDP-glucose 6-dehydrogenase (EC 1.1.1.22). Genes: TanjilG_27390 (A0A1J7FYI6), TanjilG_23066 (A0A1J7G4U5), TanjilG_02397 (A0A1J7HKA3), TanjilG_06705 (A0A1J7HQN4), TanjilG_29952 (A0A1J7I128), TanjilG_32469 (A0A1J7IBX3), TanjilG_28875 (A0A4P1R9C0), TanjilG_28012 (A0A4P1RG01), TanjilG_13264 (A0A4P1RUP1)
  UDP-alpha-D-glucose + 2 NAD(+) + H2O = UDP-alpha-D-glucuronate + 2 NADH + 3 H(+) [RHEA:23596]
